Organism: Treponema brennaborense DSM 12168. Proteins placed by automatic annotation (unreviewed entries).

Sub-pathway: D-glyceraldehyde 3-phosphate and glycerone phosphate from D-glucose
Step 1 of 4: hexokinase (EC 2.7.1.1). Genes: Trebr_1135 (F4LKW6)
  D-fructose + ATP = D-fructose 6-phosphate + ADP + H(+) [RHEA:16125]
Step 2 of 4: glucose-6-phosphate isomerase (EC 5.3.1.9). Genes: pgi (Trebr_1819, F4LIL4)
  alpha-D-glucose 6-phosphate = beta-D-fructose 6-phosphate [RHEA:11816]
Step 3 of 4: diphosphate--fructose-6-phosphate 1-phosphotransferase (EC 2.7.1.90). Genes: pfp (Trebr_1112, F4LKH0), pfp (Trebr_2388, F4LMD1)
  beta-D-fructose 6-phosphate + diphosphate = beta-D-fructose 1,6-bisphosphate + phosphate + H(+) [RHEA:13613]
Step 3 of 4: 6-phosphofructokinase (EC 2.7.1.11). Genes: pfkA (Trebr_2519, F4LNG7)
  beta-D-fructose 6-phosphate + ATP = beta-D-fructose 1,6-bisphosphate + ADP + H(+) [RHEA:16109]
Step 3 of 4: 6-phosphofructokinase (EC 2.7.1.11); diphosphate--fructose-6-phosphate 1-phosphotransferase (EC 2.7.1.90). Genes: pfkA (Trebr_0487, F4LP55)
  beta-D-fructose 6-phosphate + ATP = beta-D-fructose 1,6-bisphosphate + ADP + H(+) [RHEA:16109]
  beta-D-fructose 6-phosphate + diphosphate = beta-D-fructose 1,6-bisphosphate + phosphate + H(+) [RHEA:13613]

Sub-pathway: D-glyceraldehyde 3-phosphate from glycerone phosphate
Step 1 of 1: triose-phosphate isomerase (EC 5.3.1.1). Genes: tpiA (Trebr_1707, F4LQ51)
  D-glyceraldehyde 3-phosphate = dihydroxyacetone phosphate [RHEA:18585]

Sub-pathway: pyruvate from D-glyceraldehyde 3-phosphate
Step 2 of 5: phosphoglycerate kinase (EC 2.7.2.3). Genes: pgk (Trebr_0834, F4LIU5)
  (2R)-3-phosphoglycerate + ATP = (2R)-3-phospho-glyceroyl phosphate + ADP [RHEA:14801]
Step 3 of 5: phosphoglycerate mutase (2,3-diphosphoglycerate-dependent) (EC 5.4.2.11); phosphoglycerate mutase (2,3-diphosphoglycerate-independent) (EC 5.4.2.12). Genes: Trebr_1928 (F4LJA2)
  (2R)-2-phosphoglycerate = (2R)-3-phosphoglycerate [RHEA:15901]
Step 4 of 5: phosphopyruvate hydratase (EC 4.2.1.11). Genes: eno (Trebr_0478, F4LP46)
  (2R)-2-phosphoglycerate = phosphoenolpyruvate + H2O [RHEA:10164]
Step 5 of 5: pyruvate kinase (EC 2.7.1.40). Genes: Trebr_1118 (F4LKH6)
  pyruvate + ATP = phosphoenolpyruvate + ADP + H(+) [RHEA:18157]

Pathway: glycolysis (carbohydrate degradation) in Treponema brennaborense DSM 12168.
